Organism: Candidatus Nanopelagicus limnae. Proteins placed by automatic annotation (unreviewed entries).

Other members. Genes: B1s21122_05870 (A0A249JZA1)

Pathway: UDP-alpha-D-xylose biosynthesis (nucleotide-sugar biosynthesis) in Candidatus Nanopelagicus limnae.
